A KEGG organism pathway
Organism: Vibrio navarrensis (Prokaryotes > Bacteria > other Gammaproteobacteria > Vibrio)
The steps and any description are KEGG's general ones. This genome's genes are matched to them by orthology.
Only part of this genome's gene assignments is listed here.

Genes
- mraY (IF132_12915): phospho-N-acetylmuramoyl-pentapeptide-transferase [K01000; EC 2.7.8.13]
- alr (IF132_13640): alanine racemase [K01775; EC 5.1.1.1]
- IF132_04020: D-alanine--D-alanine ligase [K01921; EC 6.3.2.4]
- murF (IF132_12920): UDP-N-acetylmuramoyl-tripeptide--D-alanyl-D-alanine ligase [K01929; EC 6.3.2.10]
- murG (IF132_12900): UDP-N-acetylglucosamine--N-acetylmuramyl-(pentapeptide) pyrophosphoryl-undecaprenol N-acetylglucosamine transferase [K02563; EC 2.4.1.227]

This pathway is Vancomycin resistance - Vibrio navarrensis.
KEGG pathway vnv01502
Class: Human Diseases > Drug resistance: antimicrobial

Vancomycin (VCM) is a glycopeptide antibiotic agent that inhibits the synthesis of peptidolgycan in the production of bacterial cell walls. It is active in most Gram-positive bacteria and acts by binding to the D-Ala-D-Ala C-terminus of pentapeptide, thus blocking the addition of subunits to the peptidoglycan backbone. The resistance to VCM was first described among enterococci in the late 1980s in Europe. Subsequently, vancomycin-resistant enteococci (VRE) have been observed in many countries. The genes encoding resistance are carried on plasmids that can tranfer themselves from cell to cell and on tranponsons that can jump from plamids to the chromosome. Up to now, at least six resistance operon types are characterized, namely VanA, VanB, VanC, VanD, VanE and VanG. The VanA and VanB operons are detected on plasmids or in the chromosome, whereas the rest are found in the chromosome. In addition, Streptomyces, which is non-pathogenic, non-glycopeptide-producing actinomycete, also shows high-level resistance to VCM. In Streptomyces, novel genes (vanK and vanJ) are characterized with no counterparts found in the resistance clusters of pathogenic bacteria. The expression of vancomycin resistance pathway is induced by the VanS-VanR two component system, and D-Ala-D-Lac or D-Ala-D-Ser dipsipeptides are formed in place of D-Ala-D-Ala dipeptide. Thus, VCM cannot bind to pentadepsipeptide[D-Lac] or pentadepsipeptide[D-Ser]. The D-Ala-D-Lac variation shows high levels of resistance to VCM, especially in VanA type, wheras the D-Ala-D-Ser variation shows low levels of resistance. The modified pepidoglycan can interact with cross-linking enzymes (PBPs), thus cell wall is successfully formed.
